Organism: Dokdonia sp. MED134
Source: GCF_000152925Cyc (gene list; steps from MetaCyc) (computationally predicted pathway/genome database)

Reaction steps:
1. ADP + a reduced thioredoxin => dADP + an oxidized thioredoxin + H2O (EC 1.17.4.1)
2. ATP + dADP => ADP + dATP (EC 2.7.4.6)

Genes (3): MED134_RS11010, MED134_RS11005, MED134_RS13580

This is the pathway adenosine deoxyribonucleotides de novo biosynthesis

Identifier: PWY-7227
Pathway class: Adenosine Deoxyribonucleotide De Novo Biosynthesis
Part of: superpathway of purine nucleotide salvage; superpathway of adenosine nucleotides de novo biosynthesis I; superpathway of purine nucleotides de novo biosynthesis I
Linked pathways: ADP -> adenosine ribonucleotides de novo biosynthesis
Expected taxonomic range: Eukaryota; Archaea; Bacteria
